Guanine degradation in Komagataeibacter xylinus

Class: Purine metabolism. Proteins placed by automatic annotation (unreviewed entries).

Sub-pathway: xanthine from guanine
Step 1 of 1: guanine deaminase (EC 3.5.4.3). Genes: guaD (CFR75_13220, A0A318PGA9)
  guanine + H2O + H(+) = xanthine + NH4(+) [RHEA:14665]
